Alpha-ribazole biosynthesis in Prosthecodimorpha hirschii

Class: Nucleoside biosynthesis. Proteins placed by automatic annotation (unreviewed entries).

Sub-pathway: alpha-ribazole from 5,6-dimethylbenzimidazole
Step 1 of 2: nicotinate-nucleotide--dimethylbenzimidazole phosphoribosyltransferase (EC 2.4.2.21). Genes: cobT (ABB55_05010, A0A0P6VN52)
  5,6-dimethylbenzimidazole + nicotinate beta-D-ribonucleotide = alpha-ribazole 5'-phosphate + nicotinate + H(+) [RHEA:11196]
